EMBL GEMs Bartonella rattaustraliani AUST NH4, a genome-scale metabolic model of Bartonella rattaustraliani AUST NH4: subsystems with one or two reactions
The model file names no subsystems; reactions are grouped by the subsystem or pathway that their identifiers have in BiGG, VMH, KEGG or MetaCyc, so a group may be only a fragment of its pathway.

1. 3-oxoadipate CoA-transferase, EC 2.8.3.6
   Succinyl-CoA + 3-Oxoadipate => 3-Oxoadipyl-CoA + Succinate  (cytosol)
Subsystem: Aromatic Compounds Degradation, B Ketoadipate pathway

1. 3-oxoadipyl-CoA thiolase, EC 2.3.1.174
   CoA + 3-Oxoadipyl-CoA => Acetyl-CoA + Succinyl-CoA  (cytosol)
Subsystem: Benzoate degradation

1. Acetyl-CoA synthetase, EC 6.2.1.1
   Acetate + ATP + CoA => Acetyl-CoA + AMP + Diphosphate  (cytosol)
   Genes: WP_019222899.1
2. Lactate racemase, EC 5.1.2.1
   L-Lactate <=> D-Lactate  (cytosol)
Subsystem: Pyruvate metabolism

1. 4 amino 5 hydroxymethyl 2 methylpyrimidine synthetase
   5-amino-1-(5-phospho-D-ribosyl)imidazole + H2O => 4-Amino-5-hydroxymethyl-2-methylpyrimidine + Glycolaldehyde + 0.5 O2 + Phosphate  (cytosol)
   Genes: WP_019223738.1
Subsystem: Coenzymes and prosthetic groups

1. Pyruvate dehydrogenase (dihydrolipoamide dehydrogenase) reversible, EC 1.8.1.4
   NAD+ + Dihydrolipoamide => H+ + NADH + Lipoamide  (cytosol)
   Genes: WP_019223033.1 or WP_019223812.1
2. Oxoglutarate dehydrogenase (lipoamide), EC 1.2.4.2
   2-Oxoglutarate + H+ + Lipoamide <=> CO2 + S Succinyldihydrolipoamide  (cytosol)
   Genes: WP_019223035.1
Subsystem: TCA cycle

1. L-arginine transport via ABC system, EC 3.6.3.21
   ATP [cytosol] + H2O [cytosol] + L-Arginine [extracellular space] => ADP [cytosol] + L-Arginine [cytosol] + H+ [cytosol] + Phosphate [cytosol]
2. L-threonine transport via ABC system
   ATP [cytosol] + H2O [cytosol] + L-Threonine [extracellular space] => ADP [cytosol] + H+ [cytosol] + Phosphate [cytosol] + L-Threonine [cytosol]
   Genes: WP_019223297.1 and WP_019223298.1 and WP_019223299.1 and WP_019223300.1 and WP_019223301.1
Subsystem: ATP-driven transport

1. Beta-glucoside kinase
   ATP + H2O + Cellobiose => ADP + D-Glucose 6-phosphate + D-Glucose + H+  (cytosol)
Subsystem: Starch and sucrose metabolism

1. Cellobiose phosphorylase, EC 2.4.1.20
   Phosphate + Cellobiose <=> D-Glucose 1-phosphate + D-Glucose  (cytosol)
   Genes: WP_019223162.1
Subsystem: Cellulose Metabolism

1. Deoxyguanosine kinase, EC 2.7.1.113, 2.7.1.145, 2.7.1.74
   ATP + Deoxyguanosine => ADP + DGMP + H+  (cytosol)
Subsystem: Purine metabolism

1. GTP cyclohydrolase II
   GTP + 3 H2O => Formate + 2 H+ + Diphosphate + 2 5 Diamino 6 hydroxy 4 5 phosphoribosylamino pyrimidine  (cytosol)
   Genes: WP_019223452.1
2. Diaminohydroxyphosphoribosylaminopyrimidine deaminase
   H+ + H2O + 2 5 Diamino 6 hydroxy 4 5 phosphoribosylamino pyrimidine => 5-Amino-6-(5'-phosphoribosylamino)uracil + Ammonium  (cytosol)
   Genes: WP_019222604.1
Subsystem: Riboflavin metabolism

1. Galactose 1 phosphate uridylyltransferase, EC 2.7.7.64
   Alpha-D-Galactose 1-phosphate + H+ + UTP <=> Diphosphate + UDPgalactose  (cytosol)
Subsystem: Galactose metabolism

1. Glycine-cleavage complex, EC 1.4.4.2
   Glycine + H+ + Lipoylprotein => CO2 + S Aminomethyldihydrolipoylprotein  (cytosol)
   Genes: WP_026088277.1
Subsystem: Glycine, serine and threonine metabolism

1. Glycine cleavage complex, EC 2.1.2.10
   5,6,7,8-Tetrahydrofolate + S Aminomethyldihydrolipoylprotein => 5,10-Methylenetetrahydrofolate + Ammonium + Dihydrolipolprotein  (cytosol)
Subsystem: One carbon pool by folate

1. Hydroxyacylglutathione hydrolase, EC 3.1.2.6
   H2O + (R)-S-Lactoylglutathione => Reduced glutathione + H+ + D-Lactate  (cytosol)
   Genes: WP_019222366.1 or WP_019223045.1
2. Methylglyoxal synthase, EC 4.2.3.3
   Dihydroxyacetone phosphate => Methylglyoxal + Phosphate  (cytosol)
   Genes: none (spontaneous)
Subsystem: Methylglyoxal Metabolism

1. Glyoxalase I; Ni-dependent, EC 4.4.1.5
   (R)-S-Lactoylglutathione <=> Reduced glutathione + Methylglyoxal  (cytosol)
Subsystem: Calvin cycle/Pentose phosphate pathway

1. HCO3 equilibration reaction, EC 4.2.1.1
   CO2 + H2O <=> H+ + Bicarbonate  (cytosol)
   Genes: WP_019222969.1 (can also be spontaneous)
Subsystem: Butanoate metabolism

1. Imidazolonepropionase, EC 3.5.2, 3.5.2.7
   H2O + 4-Imidazolone-5-propanoate => N-Formimidoyl-L-glutamate  (cytosol)
Subsystem: Amino acids and related molecules

1. Potassium transport out via proton antiport
   Potassium [cytosol] + H+ [extracellular space] => H+ [cytosol] + Potassium [extracellular space]
   Genes: WP_019223024.1 or WP_019223025.1 or WP_019223027.1 or WP_019223029.1
Subsystem: Channel-type facilitator

1. Methyl cis aconitase
   2-Methylcitrate <=> Methylisocitrate  (cytosol)
Subsystem: Carbohydrates and related molecules

1. Methylmalonate-semialdehyde dehydrogenase (propanol), EC 1.2.1.87
   CoA + NAD+ + Propanal <=> H+ + NADH + Propanoyl-CoA  (cytosol)
Subsystem: 1 2 Propanediol Catabolism

1. 5,10-methylenetetrahydrofolate reductase (Ferredoxin) Electron bifurcating
   H+ + 5,10-Methylenetetrahydrofolate + 2 NADH + Ferredoxin (oxidized form 4:2) <=> 5-Methyltetrahydrofolate + 2 NAD+ + Ferredoxin (reduced form 4:2)  (cytosol)
Subsystem: Wood Ljungadhl Pathway

1. Nicotinate-mononucleotide adenylyltransferase, EC 6.3.5.1
   ATP + Deamino-NAD+ + L-Glutamine + H2O => AMP + L-Glutamate + H+ + NAD+ + Diphosphate  (cytosol)
   Genes: WP_019223683.1
Subsystem: NAD Metabolism

1. NAPRTase, EC 2.4.2.11
   H+ + Nicotinate + 5-Phospho-alpha-D-ribose 1-diphosphate => Nicotinate D-ribonucleotide + Diphosphate  (cytosol)
   Genes: WP_019223161.1
Subsystem: Nicotinate and nicotinamide metabolism

1. Nucleoside-triphosphatase (ATP), EC 3.6.4.9
   ATP + H2O => ADP + H+ + Phosphate  (cytosol)
   Genes: WP_019222787.1 or WP_019223132.1
2. ATP maintenance requirement, EC 3.6.1.15, 3.6.1.3, 3.6.1.5
   ATP + H2O => ADP + H+ + Phosphate  (cytosol)
   Genes: none (spontaneous)
Subsystem: Biomass and maintenance functions

1. PABB, EC 2.6.1.85
   Chorismate + Ammonium => 4-amino-4-deoxychorismate + H2O  (cytosol)
Subsystem: Folate biosynthesis

1. Pyruvate dehydrogenase (lipoamide), EC 1.2.4.1
   H+ + Pyruvate + Lipoamide => CO2 + S-Acetyldihydrolipoamide  (cytosol)
   Genes: WP_019223812.1
2. Pyruvate dehydrogenase (dihydrolipoamide) reversible, EC 2.3.1.12
   CoA + S-Acetyldihydrolipoamide <=> Acetyl-CoA + Dihydrolipoamide  (cytosol)
Subsystem: Gluconeogenesis

1. Polyphosphate kinase
   ATP + Diphosphate => ADP + Inorganic triphosphate  (cytosol)
   Genes: WP_019223500.1
Subsystem: Respiration

1. 4'-Phosphopantothenate:L-cysteine ligase, EC 6.3.2.5
   D-4'-Phosphopantothenate + ATP + L-Cysteine => N-((R)-4-Phosphopantothenoyl)-L-cysteine + AMP + H+ + Diphosphate  (cytosol)
   Genes: WP_019223100.1
Subsystem: CoA Biosynthesis

1. Phosphoribosylformylglycinamidine synthase, EC 6.3.5.3
   ATP + N2-Formyl-N1-(5-phospho-D-ribosyl)glycinamide + L-Glutamine + H2O => ADP + 2-(Formamido)-N1-(5-phospho-D-ribosyl)acetamidine + L-Glutamate + 2 H+ + Phosphate  (cytosol)
   Genes: WP_019223512.1 and WP_019223514.1 and WP_019223515.1
Subsystem: Nucleotides and nucleic acids

1. RBK Dr, EC 2.7.1.16, 2.7.1.47
   ATP + D-Ribulose => ADP + H+ + D-Ribulose 5-phosphate  (cytosol)
Subsystem: Pentose and glucuronate interconversions

1. D sorbitol dehydrogenase  D fructose producing, EC 1.1.1.15
   NAD+ + D-Sorbitol => D-Fructose + H+ + NADH  (cytosol)
   Genes: WP_019223455.1
Subsystem: Fructose and mannose metabolism

1. D sorbitol transport in via proton symport
   H+ [extracellular space] + D-Sorbitol [extracellular space] => H+ [cytosol] + D-Sorbitol [cytosol]
Subsystem: Secondary transporters

1. Hydrogen peroxide reductase (thioredoxin), EC 1.11.1.16
   Hydrogen peroxide + Reduced thioredoxin => 2 H2O + Oxidized thioredoxin  (cytosol)
   Genes: WP_019223082.1 and WP_019223560.1
Subsystem: Cofactor and Prosthetic Group Metabolism

1. Thiosulfate Reductase, EC 2.8.1.3
   2 Reduced glutathione + Thiosulfate <=> Oxidized glutathione + Hydrogen sulfide + Sulfite  (cytosol)
Subsystem: Sulfur metabolism